Carbohydrate-active enzymes of one genome, by CAZy family (locus or protein name [GenBank protein]).
Glycoside Hydrolases (GH) in 17 proteins; GlycosylTransferases (GT) in 22 proteins; Carbohydrate Esterases (CE) in 2 proteins; Carbohydrate-Binding Modules (CBM) in 8 proteins

GH2 (2): PDPE_1-00064 [BBC39224.1]; PDPE_1-01737 [BBC40897.1]
GH18 (2): PDPE_1-02533 [BBC41692.1]; PDPE_1-03146 (fragment) [BBC42305.1]
GH19 (1): PDPE_1-01506 [BBC40666.1]
GH20 (1): PDPE_1-02303 [BBC41462.1]
GH23 (2): PDPE_1-02060 [BBC41219.1]; PDPE_1-01903 (fragment) [BBC41063.1]
GH23+CBM50+CBM50+CBM50 (1): PDPE_1-00551 [BBC39711.1]
GH102 (1): PDPE_1-00633 [BBC39793.1]
GH103 (1): PDPE_1-02348 [BBC41507.1]
GHnc (4): PDPE_1-00320 [BBC39480.1]; PDPE_1-00668 [BBC39828.1]; PDPE_1-00172 [BBC39332.1]; PDPE_1-00510 [BBC39670.1]
GT2 (3): PDPE_1-01072 [BBC40232.1]; PDPE_1-00925 [BBC40085.1]; PDPE_1-02547 [BBC41706.1]
GT4 (4): PDPE_1-00932 [BBC40092.1]; PDPE_1-00924 [BBC40084.1]; PDPE_1-00918 [BBC40078.1]; PDPE_1-01067 [BBC40227.1]
GT9 (1): PDPE_1-01077 [BBC40237.1]
GT19 (1): PDPE_1-00582 [BBC39742.1]
GT25 (1): PDPE_1-01066 [BBC40226.1]
GT30 (1): PDPE_1-01075 [BBC40235.1]
GT51 (3): PDPE_1-00761 [BBC39921.1]; PDPE_1-00493 [BBC39653.1]; PDPE_1-00987 [BBC40147.1]
GT80 (1): PDPE_1-00394 (fragment) [BBC39554.1]
GT119 (1): PDPE_1-00509 [BBC39669.1]
GT119+GT28 (1): PDPE_1-00821 [BBC39981.1]
GT121 (2): PDPE_1-01065 [BBC40225.1]; PDPE_1-00920 [BBC40080.1]
GTnc (2): PDPE_1-02545 [BBC41704.1]; PDPE_1-00921 [BBC40081.1]
CE9 (1): PDPE_1-02300 [BBC41459.1]
CE11 (1): PDPE_1-00816 [BBC39976.1]
CBM5 (1): PDPE_1-02532 [BBC41691.1]
CBM5+GH18 (1): PDPE_1-03016 (fragment) [BBC42175.1]
CBM48+GH13 (1): PDPE_1-01885 [BBC41045.1]
CBM50 (3): PDPE_1-00685 [BBC39845.1]; PDPE_1-02326 [BBC41485.1]; PDPE_1-01307 [BBC40467.1]
CBM50+CBM50+CBM50 (1): PDPE_1-01575 [BBC40735.1]

Together, these records describe Photobacterium damselae subsp. piscicida MT-1590.